Coenzyme A biosynthesis in Nocardioides psychrotolerans

Class: Cofactor biosynthesis. Proteins placed by automatic annotation (unreviewed entries).

Sub-pathway: CoA from (R)-pantothenate
Step 1 of 5: pantothenate kinase (EC 2.7.1.33). Genes: coaA (SAMN05216561_101175, A0A1I3BJN6), coaX (SAMN05216561_11657, A0A1I3MWS8)
  (R)-pantothenate + ATP = (R)-4'-phosphopantothenate + ADP + H(+) [RHEA:16373]
Step 3 of 5: phosphopantothenoylcysteine decarboxylase (EC 4.1.1.36); phosphopantothenate--cysteine ligase (CTP) (EC 6.3.2.5). Genes: coaBC (SAMN05216561_112106, A0A1I3KP75)
  N-[(R)-4-phosphopantothenoyl]-L-cysteine + H(+) = (R)-4'-phosphopantetheine + CO2 [RHEA:16793]
  (R)-4'-phosphopantothenate + L-cysteine + CTP = N-[(R)-4-phosphopantothenoyl]-L-cysteine + CMP + diphosphate + H(+) [RHEA:19397]
Step 4 of 5: pantetheine-phosphate adenylyltransferase (EC 2.7.7.3). Genes: coaD (SAMN05216561_102217, A0A1I3CUG4)
  (R)-4'-phosphopantetheine + ATP + H(+) = 3'-dephospho-CoA + diphosphate [RHEA:19801]
Step 5 of 5: dephospho-CoA kinase (EC 2.7.1.24). Genes: coaE (SAMN05216561_10575, A0A1I3FNV7)
  3'-dephospho-CoA + ATP = ADP + CoA + H(+) [RHEA:18245]
